Organism: Hydrotalea sandarakina. Proteins placed by automatic annotation (unreviewed entries).

Member: UDP-glucose 4-epimerase (EC 5.1.3.2). Genes: LX80_02122 (A0A2W7TDL1)
  UDP-alpha-D-glucose = UDP-alpha-D-galactose [RHEA:22168]

Pathway: galactose metabolism (carbohydrate metabolism) in Hydrotalea sandarakina.
